Fat digestion and absorption - Theropithecus gelada (gelada)
KEGG pathway tge04975
Organism: Theropithecus gelada (gelada) (Eukaryotes > Animals > Mammals > Primates)
Derived from the reference map by orthology, which does not show that the pathway is active here.
Class: Organismal Systems > Digestive system

[Interactions and regulation (reference wiring, genes placed by orthology)]
FABP2 binds Fatty acid.
FABP1 binds Fatty acid.

[Genes]
ACAT1 (112607279): acetyl-CoA acetyltransferase, mitochondrial [K00626; EC 2.3.1.9]
ACAT2 (112623671): acetyl-CoA acetyltransferase, cytosolic isoform X1 [K00626; EC 2.3.1.9]
PLA2G2A (112607074): phospholipase A2, membrane associated [K01047; EC 3.1.1.4]
PLA2G2E (112612212): group IIE secretory phospholipase A2 [K01047; EC 3.1.1.4]
PLA2G10 (112613704): group 10 secretory phospholipase A2 [K01047; EC 3.1.1.4]
PLA2G2F (112613910): group IIF secretory phospholipase A2 [K01047; EC 3.1.1.4]
PLA2G2C (112614127): putative inactive group IIC secretory phospholipase A2 [K01047; EC 3.1.1.4]
PLA2G12A (112624576): group XIIA secretory phospholipase A2 [K01047; EC 3.1.1.4]
PLA2G12B (112631491): group XIIB secretory phospholipase A2-like protein isoform X1 [K01047; EC 3.1.1.4]
PLA2G3 (112633626): group 3 secretory phospholipase A2 [K01047; EC 3.1.1.4]
PLA2G5 (112633953): calcium-dependent phospholipase A2 isoform X1 [K01047; EC 3.1.1.4]
PLA2G2D (112634572): group IID secretory phospholipase A2 isoform X1 [K01047; EC 3.1.1.4]
PLA2G1B (112634699): phospholipase A2 [K01047; EC 3.1.1.4]
PLPP2 (112612311): phospholipid phosphatase 2 isoform X1 [K01080; EC 3.1.3.4, 3.1.3.113, 3.1.3.114, 3.1.3.115]
PLPP3 (112621392): phospholipid phosphatase 3 [K01080; EC 3.1.3.4, 3.1.3.113, 3.1.3.114, 3.1.3.115]
PLPP1 (112626739): phospholipid phosphatase 1 isoform X1 [K01080; EC 3.1.3.4, 3.1.3.113, 3.1.3.114, 3.1.3.115]
ABCA1 (112607819): ATP-binding cassette, subfamily A (ABC1), member 1 [K05641]
ABCG5 (112605061): ATP-binding cassette, subfamily G (WHITE), member 5 (sterolin 1) [K05683]
ABCG8 (112604944): ATP-binding cassette, subfamily G (WHITE), member 8 (sterolin 2) [K05684]
CD36 (112620301): platelet glycoprotein 4 isoform X1 [K06259]
SLC27A4 (112608583): long-chain fatty acid transport protein 4 [K08745; EC 6.2.1.-]
SLC27A1 (112613340): long-chain fatty acid transport protein 1 [K08745; EC 6.2.1.-]
FABP1 (112604758): fatty acid-binding protein, liver [K08750]
FABP2 (112625060): fatty acid-binding protein, intestinal [K08751]
APOA1 (112605709): apolipoprotein A-I isoform X1 [K08757]
APOA4 (112606796): apolipoprotein A-IV [K08760]
DGAT1 (112629859): diacylglycerol O-acyltransferase 1 [K11155; EC 2.3.1.20, 2.3.1.75, 2.3.1.76]
DGAT2 (112606124): diacylglycerol O-acyltransferase 2 isoform X1 [K11160; EC 2.3.1.20, 2.3.1.75]
CEL (112608040): bile salt-activated lipase isoform X1 [K12298; EC 3.1.1.3, 3.1.1.13]
AGPAT2 (112608140): 1-acyl-sn-glycerol-3-phosphate acyltransferase beta isoform X1 [K13509; EC 2.3.1.51]
AGPAT1 (112623221): 1-acyl-sn-glycerol-3-phosphate acyltransferase alpha isoform X1 [K13509; EC 2.3.1.51]
SCARB1 (112634448): scavenger receptor class B member 1 isoform X1 [K13885]
PNLIP (112631141): pancreatic triacylglycerol lipase [K14073; EC 3.1.1.3]
PNLIPRP1 (112631455): inactive pancreatic lipase-related protein 1 [K14074; EC 3.1.1.3]
PNLIPRP2 (112631366): pancreatic lipase-related protein 2 [K14075; EC 3.1.1.3]
LIPF (112631199): gastric triacylglycerol lipase isoform X1 [K14452; EC 3.1.1.3]
GOT2 (112614332): aspartate aminotransferase, mitochondrial isoform X1 [K14455; EC 2.6.1.1]
MOGAT3 (112620037): 2-acylglycerol O-acyltransferase 3 isoform X1 [K14456; EC 2.3.1.20, 2.3.1.22]
MOGAT2 (112606812): 2-acylglycerol O-acyltransferase 2 [K14457; EC 2.3.1.22]
CLPS (112622918): colipase [K14460]
NPC1L1 (112620935): Niemann-Pick C1-like protein 1 [K14461]
APOB (112604784): apolipoprotein B [K14462]
MTTP (112624750): microsomal triglyceride transfer protein large subunit [K14463]
